Path2Models BMID000000142314: Fatty acid biosynthesis
Organism: Candidatus Methylomirabilis oxyfera
28 reactions and 8 genes.
The model assigns no subsystems; reactions are grouped by the KEGG pathway of their KEGG reaction, so a group may be only a fragment of its pathway. Arrows are two-way because the pipeline did not curate directions.

- H2O + (2E)-Octadecenoyl-[acp] <-> 3-Hydroxyoctadecanoyl-[acp] in the intracellular. R07764 (EC 4.2.1.134), encoded by DAMO_1650.
- H(+) + 3-Oxostearoyl-[acp] + NADPH <-> 3-Hydroxyoctadecanoyl-[acp] + NADP(+) in the intracellular. R07763 (EC 1.1.1.100), encoded by DAMO_0718 or DAMO_1435.
- H(+) + 3-oxopalmitoyl-[acyl-carrier protein] + NADPH <-> (3R)-3-Hydroxypalmitoyl-[acyl-carrier protein] + NADP(+) in the intracellular. (3R)-3-Hydroxypalmitoyl-[acyl-carrier-protein]:NADP+ oxidoreductase (EC 1.1.1.100, 2.3.1.85, 2.3.1.86), encoded by DAMO_0718 or DAMO_1435.
- H2O + trans-Hexadec-2-enoyl-[acp] <-> (3R)-3-Hydroxypalmitoyl-[acyl-carrier protein] in the intracellular. (3R)-3-Hydroxypalmitoyl-[acyl-carrier-protein] hydro-lyase (EC 2.3.1.85, 2.3.1.86, 4.2.1.59, 4.2.1.61), encoded by DAMO_1650.
- H(+) + 3-Oxotetradecanoyl-[acp] + NADPH <-> (3R)-3-Hydroxytetradecanoyl-[acyl-carrier protein] + NADP(+) in the intracellular. (3R)-3-Hydroxytetradecanoyl-[acyl-carrier-protein]:NADP+ oxidoreductase (EC 1.1.1.100, 2.3.1.85, 2.3.1.86), encoded by DAMO_0718 or DAMO_1435.
- H2O + trans-Tetradec-2-enoyl-[acp] <-> (3R)-3-Hydroxytetradecanoyl-[acyl-carrier protein] in the intracellular. (3R)-3-Hydroxypalmitoyl-[acyl-carrier-protein] hydro-lyase (EC 2.3.1.85, 2.3.1.86, 4.2.1.59, 4.2.1.61), encoded by DAMO_1650.
- H(+) + 3-Oxododecanoyl-[acp] + NADPH <-> (R)-3-Hydroxydodecanoyl-[acp] + NADP(+) in the intracellular. (3R)-3-Hydroxydodecanoyl-[acyl-carrier-protein]:NADP+ oxidoreductase (EC 1.1.1.100, 2.3.1.85, 2.3.1.86), encoded by DAMO_0718 or DAMO_1435.
- H2O + trans-Dodec-2-enoyl-[acp] <-> (R)-3-Hydroxydodecanoyl-[acp] in the intracellular. (3R)-3-Hydroxybutanoyl-[acyl-carrier-protein] hydro-lyase (EC 2.3.1.85, 2.3.1.86, 4.2.1.58, 4.2.1.59, 4.2.1.60, 4.2.1.61), encoded by DAMO_1650.
- H(+) + 3-Oxodecanoyl-[acp] + NADPH <-> (3R)-3-Hydroxydecanoyl-[acyl-carrier protein] + NADP(+) in the intracellular. (3R)-3-Hydroxydecanoyl-[acyl-carrier-protein]:NADP+ oxidoreductase (EC 1.1.1.100, 2.3.1.85, 2.3.1.86), encoded by DAMO_0718 or DAMO_1435.
- H2O + trans-Dec-2-enoyl-[acp] <-> (3R)-3-Hydroxydecanoyl-[acyl-carrier protein] in the intracellular. (3R)-3-Hydroxybutanoyl-[acyl-carrier-protein] hydro-lyase (EC 2.3.1.85, 2.3.1.86, 4.2.1.58, 4.2.1.59, 4.2.1.60, 4.2.1.61), encoded by DAMO_1650.
- H(+) + 3-Oxooctanoyl-[acp] + NADPH <-> (3R)-3-Hydroxyoctanoyl-[acyl-carrier protein] + NADP(+) in the intracellular. (3R)-3-Hydroxyoctanoyl-[acyl-carrier-protein]:NADP+ oxidoreductase (EC 1.1.1.100, 2.3.1.85, 2.3.1.86), encoded by DAMO_0718 or DAMO_1435.
- H2O + trans-Oct-2-enoyl-[acp] <-> (3R)-3-Hydroxyoctanoyl-[acyl-carrier protein] in the intracellular. (3R)-3-Hydroxybutanoyl-[acyl-carrier-protein] hydro-lyase (EC 2.3.1.85, 2.3.1.86, 4.2.1.58, 4.2.1.59, 4.2.1.61), encoded by DAMO_1650.
- H(+) + 3-Oxohexanoyl-[acp] + NADPH <-> (R)-3-Hydroxyhexanoyl-[acp] + NADP(+) in the intracellular. (3R)-3-Hydroxyhexanoyl-[acyl-carrier-protein]:NADP+ oxidoreductase (EC 1.1.1.100, 2.3.1.85, 2.3.1.86), encoded by DAMO_0718 or DAMO_1435.
- H2O + trans-Hex-2-enoyl-[acp] <-> (R)-3-Hydroxyhexanoyl-[acp] in the intracellular. (3R)-3-Hydroxybutanoyl-[acyl-carrier-protein] hydro-lyase (EC 2.3.1.85, 2.3.1.86, 4.2.1.58, 4.2.1.59), encoded by DAMO_1650.
- H(+) + acetoacetyl-[acyl-carrier protein] + NADPH <-> NADP(+) + (3R)-3-Hydroxybutanoyl-[acyl-carrier protein] in the intracellular. (3R)-3-Hydroxybutanoyl-[acyl-carrier protein]:NADP+ oxidoreductase (EC 1.1.1.100, 2.3.1.85, 2.3.1.86), encoded by DAMO_0718 or DAMO_1435.
- H2O + But-2-enoyl-[acyl-carrier protein] <-> (3R)-3-Hydroxybutanoyl-[acyl-carrier protein] in the intracellular. (3R)-3-Hydroxybutanoyl-[acyl-carrier-protein] hydro-lyase (EC 4.2.1.58, 4.2.1.59), encoded by DAMO_1650.
- CoA + acetyl-[acyl-carrier protein] <-> acetyl-CoA(4-) + holo-[acyl-carrier protein] in the intracellular. acetyl-CoA:[acyl-carrier-protein] S-acetyltransferase (EC 2.3.1.179, 2.3.1.180, 2.3.1.38, 2.3.1.41, 2.3.1.85, 2.3.1.86), encoded by DAMO_1437.
- CO(2) + 3-Oxostearoyl-[acp] + holo-[acyl-carrier protein] <-> carboxyacetyl-[acyl-carrier protein] + palmitoyl-[acyl-carrier protein] in the intracellular. R07762 (EC 2.3.1.179, 2.3.1.199, 2.3.1.41), encoded by DAMO_1433.
- acetyl-[acyl-carrier protein] + carboxyacetyl-[acyl-carrier protein] <-> acetoacetyl-[acyl-carrier protein] + CO(2) + holo-[acyl-carrier protein] in the intracellular. Acyl-[acyl-carrier-protein]:malonyl-[acyl-carrier-protein] C-acyltransferase (decarboxylating) (EC 2.3.1.179, 2.3.1.180, 2.3.1.41, 2.3.1.85, 2.3.1.86), encoded by DAMO_1437 or DAMO_1433.
- CO(2) + 3-oxopalmitoyl-[acyl-carrier protein] + holo-[acyl-carrier protein] <-> carboxyacetyl-[acyl-carrier protein] + myristoyl-[acyl-carrier protein] in the intracellular. Tetradecanoyl-[acyl-carrier protein]:malonyl-[acyl-carrier-protein] C-acyltransferase (decarboxylating) (EC 2.3.1.179, 2.3.1.180, 2.3.1.41, 2.3.1.85, 2.3.1.86), encoded by DAMO_1433.
- CO(2) + 3-Oxotetradecanoyl-[acp] + holo-[acyl-carrier protein] <-> carboxyacetyl-[acyl-carrier protein] + a dodecanoyl-[acp] in the intracellular. dodecanoyl-[acyl-carrier-protein]:malonyl-[acyl-carrier-protein] C-acyltransferase (decarboxylating) (EC 2.3.1.179, 2.3.1.180, 2.3.1.41, 2.3.1.85, 2.3.1.86), encoded by DAMO_1433.
- CO(2) + 3-Oxododecanoyl-[acp] + holo-[acyl-carrier protein] <-> decanoyl-[acyl-carrier protein] + carboxyacetyl-[acyl-carrier protein] in the intracellular. Decanoyl-[acyl-carrier protein]:malonyl-[acyl-carrier-protein] C-acyltransferase (decarboxylating) (EC 2.3.1.179, 2.3.1.180, 2.3.1.41, 2.3.1.85, 2.3.1.86), encoded by DAMO_1433.
- CO(2) + 3-Oxodecanoyl-[acp] + holo-[acyl-carrier protein] <-> carboxyacetyl-[acyl-carrier protein] + octanoyl-[acyl-carrier protein] in the intracellular. Octanoyl-[acyl-carrier protein]:malonyl-[acyl-carrier-protein] C-acyltransferase (decarboxylating) (EC 2.3.1.179, 2.3.1.180, 2.3.1.41, 2.3.1.85, 2.3.1.86), encoded by DAMO_1433.
- CO(2) + 3-Oxooctanoyl-[acp] + holo-[acyl-carrier protein] <-> carboxyacetyl-[acyl-carrier protein] + Hexanoyl-[acp] in the intracellular. hexanoyl-[acyl-carrier protein]:malonyl-[acyl-carrier-protein] C-acyltransferase (decarboxylating) (EC 2.3.1.179, 2.3.1.180, 2.3.1.41, 2.3.1.85, 2.3.1.86), encoded by DAMO_1433.
- CO(2) + 3-Oxohexanoyl-[acp] + holo-[acyl-carrier protein] <-> carboxyacetyl-[acyl-carrier protein] + Butyryl-[acp] in the intracellular. butyryl-[acyl-carrier protein]:malonyl-[acyl-carrier-protein] C-acyltransferase (decarboxylating) (EC 2.3.1.179, 2.3.1.180, 2.3.1.41, 2.3.1.85, 2.3.1.86), encoded by DAMO_1433.
- CoA + carboxyacetyl-[acyl-carrier protein] <-> malonyl-CoA(5-) + holo-[acyl-carrier protein] in the intracellular. Malonyl-CoA:[acyl-carrier-protein] S-malonyltransferase (EC 2.3.1.0, 2.3.1.39, 2.3.1.85, 2.3.1.86), encoded by DAMO_1436.
- H(+) + malonyl-CoA(5-) + ADP + phosphate <-> acetyl-CoA(4-) + ATP + bicarbonate in the intracellular. Acetyl-CoA:carbon-dioxide ligase (ADP-forming) (EC 6.4.1.2), encoded by DAMO_1217.
- diphosphate(3-) + AMP + palmitoyl-CoA <-> palmitate + CoA + ATP in the intracellular. Palmitate:CoA ligase (AMP-forming) (EC 6.2.1.12, 6.2.1.3), encoded by DAMO_2604.